AGORA2 Acetivibrio cellulolyticus CD2: Heme synthesis
Organism: Acetivibrio cellulolyticus CD2
5 reactions and 5 genes.

1. Coproporphyrinogen Oxidase (O2 Required), EC 1.3.3.3
   Coproporphyrinogen III + 2 H+ + O2 → 2 CO2 + 2 H2O + Protoporphyrinogen IX  (cytosol)
   Genes: ACECE_RS0213150

2. glutamate-1-semialdehyde aminotransferase, EC 5.4.3.8
   L-Glutamate 1-semialdehyde ⇌ 5-Amino-4-oxopentanoate  (cytosol)
   Genes: ACECE_RS0217555

3. Porphobilinogen Synthase, EC 4.2.1.24
   2 5-Amino-4-oxopentanoate → 2 H2O + H+ + Porphobilinogen  (cytosol)
   Genes: ACECE_RS0217550

4. Hydroxymethylbilane Synthase, EC 2.5.1.61, 4.3.1.8
   H2O + 4 Porphobilinogen → Hydroxymethylbilane + 4 Ammonium  (cytosol)
   Genes: ACECE_RS0217540

5. Uroporphyrinogen-Iii Synthase, EC 4.2.1.75
   Hydroxymethylbilane → H2O + Uroporphyrinogen III  (cytosol)
   Genes: ACECE_RS0217545